One subsystem of EMBL GEMs Rhodospira trueperi ATCC 700224, a genome-scale metabolic model of Rhodospira trueperi ATCC 700224: 6 reactions and 6 genes.
The model file names no subsystems; reactions are grouped by the subsystem or pathway that their identifiers have in BiGG, VMH, KEGG or MetaCyc, so a group may be only a fragment of its pathway.

reaction | equation | compartment | EC | gene rule | PMID
Malate synthase | Acetyl-CoA + Glyoxylate + H2O → CoA + H+ + L-Malate | cytosol | 2.3.3.9 | - | -
Malic enzyme (NADP) | L-Malate + NADP+ → CO2 + NADPH + Pyruvate | cytosol | 1.1.1.40 | WP_092787050.1 | -
Inorganic diphosphatase | H2O + Diphosphate → H+ + 2 Phosphate | cytosol | 3.6.1.1 | WP_092780692.1 or WP_092782195.1 or WP_092787799.1 | -
Inorganic triphosphatase | H2O + Inorganic triphosphate → H+ + Phosphate + Diphosphate | cytosol | 3.6.1.25 | WP_092780692.1 or WP_092782195.1 | -
Phosphoenolpyruvate carboxylase | CO2 + H2O + Phosphoenolpyruvate → H+ + Oxaloacetate + Phosphate | cytosol | 4.1.1.31 | WP_092781820.1 | -
Phosphoenolpyruvate carboxykinase | ATP + Oxaloacetate → ADP + CO2 + Phosphoenolpyruvate | cytosol | 4.1.1.49 | WP_092782821.1 | -

Subsystem: Anaplerotic Reactions